Transport reactions in Felis catus (part 17 of 22)
Subsystem of 9685 (GEMsforTrophicLevels), a genome-scale metabolic model of Felis catus. It holds 4136 reactions and 595 genes.

3073. Transport of AspGluPro, Extracellular (ASPGLUPROt)
   H+ [extracellular] + Aspartyl-Glutamyl-Proline [extracellular] <=> H+ [cytosol] + Aspartyl-Glutamyl-Proline [cytosol]
   Genes: ENSFCAG00000008709 or ENSFCAG00000014846

3074. Transport of AspGluTrp, Extracellular (ASPGLUTRPt)
   H+ [extracellular] + Aspartyl-Glutamyl-Tryptophan [extracellular] <=> H+ [cytosol] + Aspartyl-Glutamyl-Tryptophan [cytosol]
   Genes: ENSFCAG00000008709 or ENSFCAG00000014846

3075. Transport of AspHisCys, Extracellular (ASPHISCYSt)
   H+ [extracellular] + Aspartyl-Histidyl-Cysteine [extracellular] <=> H+ [cytosol] + Aspartyl-Histidyl-Cysteine [cytosol]
   Genes: ENSFCAG00000008709 or ENSFCAG00000014846

3076. Transport of AspHisPro, Extracellular (ASPHISPROt)
   H+ [extracellular] + Aspartyl-Histidyl-Proline [extracellular] <=> H+ [cytosol] + Aspartyl-Histidyl-Proline [cytosol]
   Genes: ENSFCAG00000008709 or ENSFCAG00000014846

3077. Transport of AspLysGlu, Extracellular (ASPLYSGLUt)
   H+ [extracellular] + Aspartyl-Lysyl-Glutamate [extracellular] <=> H+ [cytosol] + Aspartyl-Lysyl-Glutamate [cytosol]
   Genes: ENSFCAG00000008709 or ENSFCAG00000014846

3078. Transport of AspLysHis, Extracellular (ASPLYSHISt)
   H+ [extracellular] + Aspartyl-Lysyl-Histidine [extracellular] <=> H+ [cytosol] + Aspartyl-Lysyl-Histidine [cytosol]
   Genes: ENSFCAG00000008709 or ENSFCAG00000014846

3079. Transport of AspMetAsp, Extracellular (ASPMETASPt)
   H+ [extracellular] + Aspartyl-Methionyl-Aspartate [extracellular] <=> H+ [cytosol] + Aspartyl-Methionyl-Aspartate [cytosol]
   Genes: ENSFCAG00000008709 or ENSFCAG00000014846

3080. Transport of AspProLys, Extracellular (ASPPROLYSt)
   H+ [extracellular] + Aspartyl-Prolyl-Lysine [extracellular] <=> H+ [cytosol] + Aspartyl-Prolyl-Lysine [cytosol]
   Genes: ENSFCAG00000008709 or ENSFCAG00000014846

3081. Transport of AspValAsn, Extracellular (ASPVALASNt)
   H+ [extracellular] + Aspartyl-Valyl-Asparagine [extracellular] <=> H+ [cytosol] + Aspartyl-Valyl-Asparagine [cytosol]
   Genes: ENSFCAG00000008709 or ENSFCAG00000014846

3082. Transport of CysAsnMet, Extracellular (CYSASNMETt)
   H+ [extracellular] + Cystyl-Asparaginyl-Methionine [extracellular] <=> H+ [cytosol] + Cystyl-Asparaginyl-Methionine [cytosol]
   Genes: ENSFCAG00000008709 or ENSFCAG00000014846

3083. Transport of CysAspPhe, Extracellular (CYSASPPHEt)
   H+ [extracellular] + Cystyl-Aspartyl-Phenylalanine [extracellular] <=> H+ [cytosol] + Cystyl-Aspartyl-Phenylalanine [cytosol]
   Genes: ENSFCAG00000008709 or ENSFCAG00000014846

3084. Transport of CysCys, Extracellular (CYSCYSt)
   H+ [extracellular] + Cystyl-Cysteine [extracellular] <=> H+ [cytosol] + Cystyl-Cysteine [cytosol]
   Genes: ENSFCAG00000008709 or ENSFCAG00000014846

3085. Transport of CysGlnMet, Extracellular (CYSGLNMETt)
   H+ [extracellular] + Cystyl-Glutaminyl-Methionine [extracellular] <=> H+ [cytosol] + Cystyl-Glutaminyl-Methionine [cytosol]
   Genes: ENSFCAG00000008709 or ENSFCAG00000014846

3086. Transport of CysGluHis, Extracellular (CYSGLUHISt)
   H+ [extracellular] + Cystyl-Glutamyl-Histidine [extracellular] <=> H+ [cytosol] + Cystyl-Glutamyl-Histidine [cytosol]
   Genes: ENSFCAG00000008709 or ENSFCAG00000014846

3087. Transport of CysGluTrp, Extracellular (CYSGLUTRPt)
   H+ [extracellular] + Cystyl-Glutamyl-Tryptophan [extracellular] <=> H+ [cytosol] + Cystyl-Glutamyl-Tryptophan [cytosol]
   Genes: ENSFCAG00000008709 or ENSFCAG00000014846

3088. Transport of CysLeuThr, Extracellular (CYSLEUTHRt)
   H+ [extracellular] + Cystyl-Leucyl-Threonine [extracellular] <=> H+ [cytosol] + Cystyl-Leucyl-Threonine [cytosol]
   Genes: ENSFCAG00000008709 or ENSFCAG00000014846

3089. Transport of CysSerMet, Extracellular (CYSSERMETt)
   H+ [extracellular] + Cystyl-Seryl-Methionine [extracellular] <=> H+ [cytosol] + Cystyl-Seryl-Methionine [cytosol]
   Genes: ENSFCAG00000008709 or ENSFCAG00000014846

3090. Transport of CystyrAsn, Extracellular (CYSTYRASNt)
   H+ [extracellular] + Cystyl-Tyrosyl-Asparagine [extracellular] <=> H+ [cytosol] + Cystyl-Tyrosyl-Asparagine [cytosol]
   Genes: ENSFCAG00000008709 or ENSFCAG00000014846

3091. Transport of GlnAsnGln, Extracellular (GLNASNGLNt)
   H+ [extracellular] + Glutaminyl-Asparaginyl-Glutamine [extracellular] <=> H+ [cytosol] + Glutaminyl-Asparaginyl-Glutamine [cytosol]
   Genes: ENSFCAG00000008709 or ENSFCAG00000014846

3092. Transport of GlnHisHis, Extracellular (GLNHISHISt)
   H+ [extracellular] + Glutaminyl-Histidyl-Histidine [extracellular] <=> H+ [cytosol] + Glutaminyl-Histidyl-Histidine [cytosol]
   Genes: ENSFCAG00000008709 or ENSFCAG00000014846

3093. Transport of GlnHisLys, Extracellular (GLNHISLYSt)
   H+ [extracellular] + Glutaminyl-Histidyl-Lysine [extracellular] <=> H+ [cytosol] + Glutaminyl-Histidyl-Lysine [cytosol]
   Genes: ENSFCAG00000008709 or ENSFCAG00000014846

3094. Transport of GlnLysLys, Extracellular (GLNLYSLYSt)
   H+ [extracellular] + Glutaminyl-Lysyl-Lysine [extracellular] <=> H+ [cytosol] + Glutaminyl-Lysyl-Lysine [cytosol]
   Genes: ENSFCAG00000008709 or ENSFCAG00000014846

3095. Transport of GlnLysTrp, Extracellular (GLNLYSTRPt)
   H+ [extracellular] + Glutaminyl-Lysyl-Tryptophan [extracellular] <=> H+ [cytosol] + Glutaminyl-Lysyl-Tryptophan [cytosol]
   Genes: ENSFCAG00000008709 or ENSFCAG00000014846

3096. Transport of GlnProGlu, Extracellular (GLNPROGLUt)
   H+ [extracellular] + Glutaminyl-Prolyl-Glutamate [extracellular] <=> H+ [cytosol] + Glutaminyl-Prolyl-Glutamate [cytosol]
   Genes: ENSFCAG00000008709 or ENSFCAG00000014846

3097. Transport of GlnTrpGlu, Extracellular (GLNTRPGLUt)
   H+ [extracellular] + Glutaminyl-Tryptophanyl-Glutamate [extracellular] <=> H+ [cytosol] + Glutaminyl-Tryptophanyl-Glutamate [cytosol]
   Genes: ENSFCAG00000008709 or ENSFCAG00000014846

3098. Transport of GlntyrLeu, Extracellular (GLNTYRLEUt)
   H+ [extracellular] + Glutaminyl-Tyrosyl-Leucine [extracellular] <=> H+ [cytosol] + Glutaminyl-Tyrosyl-Leucine [cytosol]
   Genes: ENSFCAG00000008709 or ENSFCAG00000014846

3099. Transport of GluArgLeu, Extracellular (GLUARGLEUt)
   H+ [extracellular] + Glutaminyl-Arginyl-Leucine [extracellular] <=> H+ [cytosol] + Glutaminyl-Arginyl-Leucine [cytosol]
   Genes: ENSFCAG00000008709 or ENSFCAG00000014846

3100. Transport of GluAsnLeu, Extracellular (GLUASNLEUt)
   H+ [extracellular] + Glutaminyl-Asparaginyl-Leucine [extracellular] <=> H+ [cytosol] + Glutaminyl-Asparaginyl-Leucine [cytosol]
   Genes: ENSFCAG00000008709 or ENSFCAG00000014846

3101. Transport of GluGlu, Extracellular (GLUGLUt)
   H+ [extracellular] + Glutamyl-Glutamate [extracellular] <=> H+ [cytosol] + Glutamyl-Glutamate [cytosol]
   Genes: ENSFCAG00000008709 or ENSFCAG00000014846

3102. Transport of GluIleLys, Extracellular (GLUILELYSt)
   H+ [extracellular] + Glutamyl-Isoleucyl-Lysine [extracellular] <=> H+ [cytosol] + Glutamyl-Isoleucyl-Lysine [cytosol]
   Genes: ENSFCAG00000008709 or ENSFCAG00000014846

3103. Transport of GluLeu, Extracellular (GLULEUt)
   H+ [extracellular] + Glutamyl-Leucine [extracellular] <=> H+ [cytosol] + Glutamyl-Leucine [cytosol]
   Genes: ENSFCAG00000008709 or ENSFCAG00000014846

3104. Transport of GluMet, Extracellular (GLUMETt)
   H+ [extracellular] + Glutamyl-Methionine [extracellular] <=> H+ [cytosol] + Glutamyl-Methionine [cytosol]
   Genes: ENSFCAG00000008709 or ENSFCAG00000014846

3105. Transport of GluMetHis, Extracellular (GLUMETHISt)
   H+ [extracellular] + Glutamyl-Methioninyl-Histidine [extracellular] <=> H+ [cytosol] + Glutamyl-Methioninyl-Histidine [cytosol]
   Genes: ENSFCAG00000008709 or ENSFCAG00000014846

3106. Transport of GluThr, Extracellular (GLUTHRt)
   H+ [extracellular] + Glutamyl-Threonine [extracellular] <=> H+ [cytosol] + Glutamyl-Threonine [cytosol]
   Genes: ENSFCAG00000008709 or ENSFCAG00000014846

3107. Transport of GluThrLys, Extracellular (GLUTHRLYSt)
   H+ [extracellular] + Glutamyl-Threonyl-Lysine [extracellular] <=> H+ [cytosol] + Glutamyl-Threonyl-Lysine [cytosol]
   Genes: ENSFCAG00000008709 or ENSFCAG00000014846

3108. Transport of GluTrpAla, Extracellular (GLUTRPALAt)
   H+ [extracellular] + Glutamyl-Tryptophanyl-Alanine [extracellular] <=> H+ [cytosol] + Glutamyl-Tryptophanyl-Alanine [cytosol]
   Genes: ENSFCAG00000008709 or ENSFCAG00000014846

3109. Transport of GlyHisAsn, Extracellular (GLYHISASNt)
   H+ [extracellular] + Glycyl-Histidyl-Asparagine [extracellular] <=> H+ [cytosol] + Glycyl-Histidyl-Asparagine [cytosol]
   Genes: ENSFCAG00000008709 or ENSFCAG00000014846

3110. Transport of GlyHisLys, Extracellular (GLYHISLYSt)
   H+ [extracellular] + Glycyl-Histidyl-Lysine [extracellular] <=> H+ [cytosol] + Glycyl-Histidyl-Lysine [cytosol]
   Genes: ENSFCAG00000008709 or ENSFCAG00000014846

3111. Transport of GlyLysCys, Extracellular (GLYLYSCYSt)
   H+ [extracellular] + Glycyl-Lysyl-Cysteine [extracellular] <=> H+ [cytosol] + Glycyl-Lysyl-Cysteine [cytosol]
   Genes: ENSFCAG00000008709 or ENSFCAG00000014846

3112. Transport of GlyLysPhe, Extracellular (GLYLYSPHEt)
   H+ [extracellular] + Glycyl-Lysyl-Phenylalanine [extracellular] <=> H+ [cytosol] + Glycyl-Lysyl-Phenylalanine [cytosol]
   Genes: ENSFCAG00000008709 or ENSFCAG00000014846

3113. Transport of GlytyrLys, Extracellular (GLYTYRLYSt)
   H+ [extracellular] + Glycyl-Tyrosyl-Lysine [extracellular] <=> H+ [cytosol] + Glycyl-Tyrosyl-Lysine [cytosol]
   Genes: ENSFCAG00000008709 or ENSFCAG00000014846

3114. Transport of GlyValHis, Extracellular (GLYVALHISt)
   H+ [extracellular] + Glycyl-Valyl-Histidine [extracellular] <=> H+ [cytosol] + Glycyl-Valyl-Histidine [cytosol]
   Genes: ENSFCAG00000008709 or ENSFCAG00000014846

3115. Transport of HisArgCys, Extracellular (HISARGCYSt)
   H+ [extracellular] + Histidyl-Arginyl-Cysteine [extracellular] <=> H+ [cytosol] + Histidyl-Arginyl-Cysteine [cytosol]
   Genes: ENSFCAG00000008709 or ENSFCAG00000014846

3116. Transport of HisArgSer, Extracellular (HISARGSERt)
   H+ [extracellular] + Histidyl-Arginyl-Serine [extracellular] <=> H+ [cytosol] + Histidyl-Arginyl-Serine [cytosol]
   Genes: ENSFCAG00000008709 or ENSFCAG00000014846

3117. Transport of HisAsp, Extracellular (HISASPt)
   H+ [extracellular] + Histidyl-Aspartate [extracellular] <=> H+ [cytosol] + Histidyl-Aspartate [cytosol]
   Genes: ENSFCAG00000008709 or ENSFCAG00000014846

3118. Transport of HisCysCys, Extracellular (HISCYSCYSt)
   H+ [extracellular] + Histidyl-Cystyl-Cysteine [extracellular] <=> H+ [cytosol] + Histidyl-Cystyl-Cysteine [cytosol]
   Genes: ENSFCAG00000008709 or ENSFCAG00000014846

3119. Transport of HisGlnAla, Extracellular (HISGLNALAt)
   H+ [extracellular] + Histidyl-Glutaminyl-Alanine [extracellular] <=> H+ [cytosol] + Histidyl-Glutaminyl-Alanine [cytosol]
   Genes: ENSFCAG00000008709 or ENSFCAG00000014846

3120. Transport of HisGlu, Extracellular (HISGLUt)
   H+ [extracellular] + Histidyl-Glutamate [extracellular] <=> H+ [cytosol] + Histidyl-Glutamate [cytosol]
   Genes: ENSFCAG00000008709 or ENSFCAG00000014846

3121. Transport of HisGluGln, Extracellular (HISGLUGLNt)
   H+ [extracellular] + Histidyl-Glutamyl-Glutamine [extracellular] <=> H+ [cytosol] + Histidyl-Glutamyl-Glutamine [cytosol]
   Genes: ENSFCAG00000008709 or ENSFCAG00000014846

3122. Transport of HisGlyLys, Extracellular (HISGLYLYSt)
   H+ [extracellular] + Histidyl-Lysyl-Lysine [extracellular] <=> H+ [cytosol] + Histidyl-Lysyl-Lysine [cytosol]
   Genes: ENSFCAG00000008709 or ENSFCAG00000014846

3123. Transport of HisHisLys, Extracellular (HISHISLYSt)
   H+ [extracellular] + Histidyl-Histidyl-Lysine [extracellular] <=> H+ [cytosol] + Histidyl-Histidyl-Lysine [cytosol]
   Genes: ENSFCAG00000008709 or ENSFCAG00000014846

3124. Transport of HisLysAla, Extracellular (HISLYSALAt)
   H+ [extracellular] + Histidyl-Lysyl-Alanine [extracellular] <=> H+ [cytosol] + Histidyl-Lysyl-Alanine [cytosol]
   Genes: ENSFCAG00000008709 or ENSFCAG00000014846

3125. Transport of HisLysGlu, Extracellular (HISLYSGLUt)
   H+ [extracellular] + Histidyl-Lysyl-Glutamate [extracellular] <=> H+ [cytosol] + Histidyl-Lysyl-Glutamate [cytosol]
   Genes: ENSFCAG00000008709 or ENSFCAG00000014846

3126. Transport of HisLysIle, Extracellular (HISLYSILEt)
   H+ [extracellular] + Histidyl-Lysyl-Isoleucine [extracellular] <=> H+ [cytosol] + Histidyl-Lysyl-Isoleucine [cytosol]
   Genes: ENSFCAG00000008709 or ENSFCAG00000014846

3127. Transport of HisLysThr, Extracellular (HISLYSTHRt)
   H+ [extracellular] + Histidyl-Lysyl-Threonine [extracellular] <=> H+ [cytosol] + Histidyl-Lysyl-Threonine [cytosol]
   Genes: ENSFCAG00000008709 or ENSFCAG00000014846

3128. Transport of HisLysVal, Extracellular (HISLYSVALt)
   H+ [extracellular] + Histidyl-Lysyl-Valine [extracellular] <=> H+ [cytosol] + Histidyl-Lysyl-Valine [cytosol]
   Genes: ENSFCAG00000008709 or ENSFCAG00000014846

3129. Transport of HisMet, Extracellular (HISMETt)
   H+ [extracellular] + Histidyl-Methionine [extracellular] <=> H+ [cytosol] + Histidyl-Methionine [cytosol]
   Genes: ENSFCAG00000008709 or ENSFCAG00000014846

3130. Transport of HisMetGln, Extracellular (HISMETGLNt)
   H+ [extracellular] + Histidyl-Methionyl-Glutamine [extracellular] <=> H+ [cytosol] + Histidyl-Methionyl-Glutamine [cytosol]
   Genes: ENSFCAG00000008709 or ENSFCAG00000014846

3131. Transport of HisPheArg, Extracellular (HISPHEARGt)
   H+ [extracellular] + Histidyl-Phenylalanyl-Arginine [extracellular] <=> H+ [cytosol] + Histidyl-Phenylalanyl-Arginine [cytosol]
   Genes: ENSFCAG00000008709 or ENSFCAG00000014846

3132. Transport of HisProLys, Extracellular (HISPROLYSt)
   H+ [extracellular] + Histidyl-Prolyl-Lysine [extracellular] <=> H+ [cytosol] + Histidyl-Prolyl-Lysine [cytosol]
   Genes: ENSFCAG00000008709 or ENSFCAG00000014846

3133. Transport of HisTrpHis, Extracellular (HISTRPHISt)
   H+ [extracellular] + Histidyl-Tryptophanyl-Histidine [extracellular] <=> H+ [cytosol] + Histidyl-Tryptophanyl-Histidine [cytosol]
   Genes: ENSFCAG00000008709 or ENSFCAG00000014846

3134. Transport of IleArgIle, Extracellular (ILEARGILEt)
   H+ [extracellular] + Isoleucyl-Arginyl-Isoleucine [extracellular] <=> H+ [cytosol] + Isoleucyl-Arginyl-Isoleucine [cytosol]
   Genes: ENSFCAG00000008709 or ENSFCAG00000014846

3135. Transport of IleAsnHis, Extracellular (ILEASNHISt)
   H+ [extracellular] + Isoleucyl-Asparaginyl-Histidine [extracellular] <=> H+ [cytosol] + Isoleucyl-Asparaginyl-Histidine [cytosol]
   Genes: ENSFCAG00000008709 or ENSFCAG00000014846

3136. Transport of IleAsp, Extracellular (ILEASPt)
   H+ [extracellular] + Isolecyl-Aspartate [extracellular] <=> H+ [cytosol] + Isolecyl-Aspartate [cytosol]
   Genes: ENSFCAG00000008709 or ENSFCAG00000014846

3137. Transport of IleGlnGlu, Extracellular (ILEGLNGLUt)
   H+ [extracellular] + Isolecyl-Glutaminyl-Glutamate [extracellular] <=> H+ [cytosol] + Isolecyl-Glutaminyl-Glutamate [cytosol]
   Genes: ENSFCAG00000008709 or ENSFCAG00000014846

3138. Transport of IleGlyArg, Extracellular (ILEGLYARGt)
   H+ [extracellular] + Isolecyl-Glycyl-Arginine [extracellular] <=> H+ [cytosol] + Isolecyl-Glycyl-Arginine [cytosol]
   Genes: ENSFCAG00000008709 or ENSFCAG00000014846

3139. Transport of IleProLys, Extracellular (ILEPROLYSt)
   H+ [extracellular] + Isolecyl-Prolyl-Lysine [extracellular] <=> H+ [cytosol] + Isolecyl-Prolyl-Lysine [cytosol]
   Genes: ENSFCAG00000008709 or ENSFCAG00000014846

3140. Transport of IleSerArg, Extracellular (ILESERARGt)
   H+ [extracellular] + Isolecyl-Seryl-Arginine [extracellular] <=> H+ [cytosol] + Isolecyl-Seryl-Arginine [cytosol]
   Genes: ENSFCAG00000008709 or ENSFCAG00000014846

3141. Transport of IleTrptyr, Extracellular (ILETRPTYRt)
   H+ [extracellular] + Isolecyl-Tryptophanyl-Tyrosine [extracellular] <=> H+ [cytosol] + Isolecyl-Tryptophanyl-Tyrosine [cytosol]
   Genes: ENSFCAG00000008709 or ENSFCAG00000014846

3142. Transport of LeuAlaArg, Extracellular (LEUALAARGt)
   H+ [extracellular] + Leucyl-Alanyl-Arginine [extracellular] <=> H+ [cytosol] + Leucyl-Alanyl-Arginine [cytosol]
   Genes: ENSFCAG00000008709 or ENSFCAG00000014846

3143. Transport of LeuAsnAsp, Extracellular (LEUASNASPt)
   H+ [extracellular] + Leucyl-Asparaginyl-Aspartate [extracellular] <=> H+ [cytosol] + Leucyl-Asparaginyl-Aspartate [cytosol]
   Genes: ENSFCAG00000008709 or ENSFCAG00000014846

3144. Transport of LeuAspLys, Extracellular (LEUASPLYSt)
   H+ [extracellular] + Leucyl-Aspartyl-Lysine [extracellular] <=> H+ [cytosol] + Leucyl-Aspartyl-Lysine [cytosol]
   Genes: ENSFCAG00000008709 or ENSFCAG00000014846

3145. Transport of LeuLeuTrp, Extracellular (LEULEUTRPt)
   H+ [extracellular] + Leucyl-Leucyl-Tryptophan [extracellular] <=> H+ [cytosol] + Leucyl-Leucyl-Tryptophan [cytosol]
   Genes: ENSFCAG00000008709 or ENSFCAG00000014846

3146. Transport of LeuPro, Extracellular (LEUPROt)
   H+ [extracellular] + Leucyl-Proline [extracellular] <=> H+ [cytosol] + Leucyl-Proline [cytosol]
   Genes: ENSFCAG00000008709 or ENSFCAG00000014846

3147. Transport of LeuProArg, Extracellular (LEUPROARGt)
   H+ [extracellular] + Leucyl-Prolyl-Arginine [extracellular] <=> H+ [cytosol] + Leucyl-Prolyl-Arginine [cytosol]
   Genes: ENSFCAG00000008709 or ENSFCAG00000014846

3148. Transport of LeuSerTrp, Extracellular (LEUSERTRPt)
   H+ [extracellular] + Leucyl-Seryl-Tryptophan [extracellular] <=> H+ [cytosol] + Leucyl-Seryl-Tryptophan [cytosol]
   Genes: ENSFCAG00000008709 or ENSFCAG00000014846

3149. Transport of LeuTrp, Extracellular (LEUTRPt)
   H+ [extracellular] + Leucyl-Tryptophan [extracellular] <=> H+ [cytosol] + Leucyl-Tryptophan [cytosol]
   Genes: ENSFCAG00000008709 or ENSFCAG00000014846

3150. Transport of LeuTrpArg, Extracellular (LEUTRPARGt)
   H+ [extracellular] + Leucyl-Tryptophanyl-Arginine [extracellular] <=> H+ [cytosol] + Leucyl-Tryptophanyl-Arginine [cytosol]
   Genes: ENSFCAG00000008709 or ENSFCAG00000014846

3151. Transport of Leutyrtyr, Extracellular (LEUTYRTYRt)
   H+ [extracellular] + Leucyl-Tyrosyl-Tyrosine [extracellular] <=> H+ [cytosol] + Leucyl-Tyrosyl-Tyrosine [cytosol]
   Genes: ENSFCAG00000008709 or ENSFCAG00000014846

3152. Transport of LeuVal, Extracellular (LEUVALt)
   H+ [extracellular] + Leucyl-Valine [extracellular] <=> H+ [cytosol] + Leucyl-Valine [cytosol]
   Genes: ENSFCAG00000008709 or ENSFCAG00000014846

3153. Transport of LysArgLeu, Extracellular (LYSARGLEUt)
   H+ [extracellular] + Lysyl-Arginyl-Leucine [extracellular] <=> H+ [cytosol] + Lysyl-Arginyl-Leucine [cytosol]
   Genes: ENSFCAG00000008709 or ENSFCAG00000014846

3154. Transport of LysCysHis, Extracellular (LYSCYSHISt)
   H+ [extracellular] + Lysyl-Cysteinyl-Histidine [extracellular] <=> H+ [cytosol] + Lysyl-Cysteinyl-Histidine [cytosol]
   Genes: ENSFCAG00000008709 or ENSFCAG00000014846

3155. Transport of LysGlnPhe, Extracellular (LYSGLNPHEt)
   H+ [extracellular] + Lysyl-Glutaminyl-Phenylalanine [extracellular] <=> H+ [cytosol] + Lysyl-Glutaminyl-Phenylalanine [cytosol]
   Genes: ENSFCAG00000008709 or ENSFCAG00000014846

3156. Transport of LysGluGlu, Extracellular (LYSGLUGLUt)
   H+ [extracellular] + Lysyl-Glutamyl-Glutamate [extracellular] <=> H+ [cytosol] + Lysyl-Glutamyl-Glutamate [cytosol]
   Genes: ENSFCAG00000008709 or ENSFCAG00000014846

3157. Transport of LysLysLys, Extracellular (LYSLYSLYSt)
   H+ [extracellular] + Lysyl-Lysyl-Lysine [extracellular] <=> H+ [cytosol] + Lysyl-Lysyl-Lysine [cytosol]
   Genes: ENSFCAG00000008709 or ENSFCAG00000014846

3158. Transport of LysPheIle, Extracellular (LYSPHEILEt)
   H+ [extracellular] + Lysyl-Phenylalanyl-Isoleucine [extracellular] <=> H+ [cytosol] + Lysyl-Phenylalanyl-Isoleucine [cytosol]
   Genes: ENSFCAG00000008709 or ENSFCAG00000014846

3159. Transport of LysTrpArg, Extracellular (LYSTRPARGt)
   H+ [extracellular] + Lysyl-Tryptophanyl-Arginine [extracellular] <=> H+ [cytosol] + Lysyl-Tryptophanyl-Arginine [cytosol]
   Genes: ENSFCAG00000008709 or ENSFCAG00000014846

3160. Transport of LystyrIle, Extracellular (LYSTYRILEt)
   H+ [extracellular] + Lysyl-Tyrosyl-Isoleucine [extracellular] <=> H+ [cytosol] + Lysyl-Tyrosyl-Isoleucine [cytosol]
   Genes: ENSFCAG00000008709 or ENSFCAG00000014846

3161. Transport of LysValPhe, Extracellular (LYSVALPHEt)
   H+ [extracellular] + Lysyl-Valyl-Phenylalanine [extracellular] <=> H+ [cytosol] + Lysyl-Valyl-Phenylalanine [cytosol]
   Genes: ENSFCAG00000008709 or ENSFCAG00000014846

3162. Transport of LysValTrp, Extracellular (LYSVALTRPt)
   H+ [extracellular] + Lysyl-Valyl-Tryptophan [extracellular] <=> H+ [cytosol] + Lysyl-Valyl-Tryptophan [cytosol]
   Genes: ENSFCAG00000008709 or ENSFCAG00000014846

3163. Transport of MetArgLeu, Extracellular (METARGLEUt)
   H+ [extracellular] + Methionyl-Arginyl-Leucine [extracellular] <=> H+ [cytosol] + Methionyl-Arginyl-Leucine [cytosol]
   Genes: ENSFCAG00000008709 or ENSFCAG00000014846

3164. Transport of MetAsntyr, Extracellular (METASNTYRt)
   H+ [extracellular] + Methionyl-Asparaginyl-Tyrosine [extracellular] <=> H+ [cytosol] + Methionyl-Asparaginyl-Tyrosine [cytosol]
   Genes: ENSFCAG00000008709 or ENSFCAG00000014846

3165. Transport of MetGlntyr, Extracellular (METGLNTYRt)
   H+ [extracellular] + Methionyl-Glutaminyl-Tyrosine [extracellular] <=> H+ [cytosol] + Methionyl-Glutaminyl-Tyrosine [cytosol]
   Genes: ENSFCAG00000008709 or ENSFCAG00000014846

3166. Transport of MetGlyArg, Extracellular (METGLYARGt)
   H+ [extracellular] + Methionyl-Glycyl-Arginine [extracellular] <=> H+ [cytosol] + Methionyl-Glycyl-Arginine [cytosol]
   Genes: ENSFCAG00000008709 or ENSFCAG00000014846

3167. Transport of MetHisLys, Extracellular (METHISLYSt)
   H+ [extracellular] + Methionyl-Histidyl-Lysine [extracellular] <=> H+ [cytosol] + Methionyl-Histidyl-Lysine [cytosol]
   Genes: ENSFCAG00000008709 or ENSFCAG00000014846

3168. Transport of MetMetIle, Extracellular (METMETILEt)
   H+ [extracellular] + Methionyl-Methionyl-Isoleucine [extracellular] <=> H+ [cytosol] + Methionyl-Methionyl-Isoleucine [cytosol]
   Genes: ENSFCAG00000008709 or ENSFCAG00000014846

3169. Transport of MetPheArg, Extracellular (METPHEARGt)
   H+ [extracellular] + Methionyl-Phenylalanyl-Arginine [extracellular] <=> H+ [cytosol] + Methionyl-Phenylalanyl-Arginine [cytosol]
   Genes: ENSFCAG00000008709 or ENSFCAG00000014846

3170. Transport of MetTrpPhe, Extracellular (METTRPPHEt)
   H+ [extracellular] + Methionyl-Tryptophanyl-Phenylalanine [extracellular] <=> H+ [cytosol] + Methionyl-Tryptophanyl-Phenylalanine [cytosol]
   Genes: ENSFCAG00000008709 or ENSFCAG00000014846

3171. Transport of PheAsnMet, Extracellular (PHEASNMETt)
   H+ [extracellular] + Phenylalanyl-Asparaginyl-Methionine [extracellular] <=> H+ [cytosol] + Phenylalanyl-Asparaginyl-Methionine [cytosol]
   Genes: ENSFCAG00000008709 or ENSFCAG00000014846

3172. Transport of PheAsp, Extracellular (PHEASPt)
   H+ [extracellular] + Phenylalanyl-Aspartate [extracellular] <=> H+ [cytosol] + Phenylalanyl-Aspartate [cytosol]
   Genes: ENSFCAG00000008709 or ENSFCAG00000014846

3173. Transport of PheGlnPhe, Extracellular (PHEGLNPHEt)
   H+ [extracellular] + Phenylalanyl-Glutaminyl-Phenylalanine [extracellular] <=> H+ [cytosol] + Phenylalanyl-Glutaminyl-Phenylalanine [cytosol]
   Genes: ENSFCAG00000008709 or ENSFCAG00000014846

3174. Transport of PheLeu, Extracellular (PHELEUt)
   H+ [extracellular] + Phenylalanyl-Leucine [extracellular] <=> H+ [cytosol] + Phenylalanyl-Leucine [cytosol]
   Genes: ENSFCAG00000008709 or ENSFCAG00000014846

3175. Transport of PheLeuAsp, Extracellular (PHELEUASPt)
   H+ [extracellular] + Phenylalanyl-Leucyl-Aspartate [extracellular] <=> H+ [cytosol] + Phenylalanyl-Leucyl-Aspartate [cytosol]
   Genes: ENSFCAG00000008709 or ENSFCAG00000014846

3176. Transport of PheLeuHis, Extracellular (PHELEUHISt)
   H+ [extracellular] + Phenylalanyl-Leucyl-Histidine [extracellular] <=> H+ [cytosol] + Phenylalanyl-Leucyl-Histidine [cytosol]
   Genes: ENSFCAG00000008709 or ENSFCAG00000014846

3177. Transport of PheLysAla, Extracellular (PHELYSALAt)
   H+ [extracellular] + Phenylalanyl-Lysyl-Alanine [extracellular] <=> H+ [cytosol] + Phenylalanyl-Lysyl-Alanine [cytosol]
   Genes: ENSFCAG00000008709 or ENSFCAG00000014846

3178. Transport of PheLysPro, Extracellular (PHELYSPROt)
   H+ [extracellular] + Phenylalanyl-Lysyl-Proline [extracellular] <=> H+ [cytosol] + Phenylalanyl-Lysyl-Proline [cytosol]
   Genes: ENSFCAG00000008709 or ENSFCAG00000014846

3179. Transport of PhePhe, Extracellular (PHEPHEt)
   H+ [extracellular] + Phenylalanyl-Phenylalanine [extracellular] <=> H+ [cytosol] + Phenylalanyl-Phenylalanine [cytosol]
   Genes: ENSFCAG00000008709 or ENSFCAG00000014846

3180. Transport of PhePheAsn, Extracellular (PHEPHEASNt)
   H+ [extracellular] + Phenylalanyl-Phenylalaninyl-Asparagine [extracellular] <=> H+ [cytosol] + Phenylalanyl-Phenylalaninyl-Asparagine [cytosol]
   Genes: ENSFCAG00000008709 or ENSFCAG00000014846

3181. Transport of PhePheThr, Extracellular (PHEPHETHRt)
   H+ [extracellular] + Phenylalanyl-Phenylalaninyl-Threonine [extracellular] <=> H+ [cytosol] + Phenylalanyl-Phenylalaninyl-Threonine [cytosol]
   Genes: ENSFCAG00000008709 or ENSFCAG00000014846

3182. Transport of PheProArg, Extracellular (PHEPROARGt)
   H+ [extracellular] + Phenylalanyl-Prolyl-Arginine [extracellular] <=> H+ [cytosol] + Phenylalanyl-Prolyl-Arginine [cytosol]
   Genes: ENSFCAG00000008709 or ENSFCAG00000014846

3183. Transport of PheSerTrp, Extracellular (PHESERTRPt)
   H+ [extracellular] + Phenylalanyl-Seryl-Tryptophan [extracellular] <=> H+ [cytosol] + Phenylalanyl-Seryl-Tryptophan [cytosol]
   Genes: ENSFCAG00000008709 or ENSFCAG00000014846

3184. Transport of PheThrLys, Extracellular (PHETHRLYSt)
   H+ [extracellular] + Phenylalanyl-Threonyl-Lysine [extracellular] <=> H+ [cytosol] + Phenylalanyl-Threonyl-Lysine [cytosol]
   Genes: ENSFCAG00000008709 or ENSFCAG00000014846

3185. Transport of PheTrpLeu, Extracellular (PHETRPLEUt)
   H+ [extracellular] + Phenylalanyl-Tryptophanyl-Leucine [extracellular] <=> H+ [cytosol] + Phenylalanyl-Tryptophanyl-Leucine [cytosol]
   Genes: ENSFCAG00000008709 or ENSFCAG00000014846

3186. Transport of Phetyr, Extracellular (PHETYRt)
   H+ [extracellular] + Phenylalanyl-Tyrosine [extracellular] <=> H+ [cytosol] + Phenylalanyl-Tyrosine [cytosol]
   Genes: ENSFCAG00000008709 or ENSFCAG00000014846

3187. Transport of PhetyrGln, Extracellular (PHETYRGLNt)
   H+ [extracellular] + Phenylalanyl-Tyrosinyl-Glutamine [extracellular] <=> H+ [cytosol] + Phenylalanyl-Tyrosinyl-Glutamine [cytosol]
   Genes: ENSFCAG00000008709 or ENSFCAG00000014846

3188. Transport of PhetyrLys, Extracellular (PHETYRLYSt)
   H+ [extracellular] + Phenylalanyl-Tyrosinyl-Lysine [extracellular] <=> H+ [cytosol] + Phenylalanyl-Tyrosinyl-Lysine [cytosol]
   Genes: ENSFCAG00000008709 or ENSFCAG00000014846

3189. Transport of ProArgAsp, Extracellular (PROARGASPt)
   H+ [extracellular] + Prolyl-Arginyl-Aspartate [extracellular] <=> H+ [cytosol] + Prolyl-Arginyl-Aspartate [cytosol]
   Genes: ENSFCAG00000008709 or ENSFCAG00000014846

3190. Transport of ProArgCys, Extracellular (PROARGCYSt)
   H+ [extracellular] + Prolyl-Arginyl-Cysteine [extracellular] <=> H+ [cytosol] + Prolyl-Arginyl-Cysteine [cytosol]
   Genes: ENSFCAG00000008709 or ENSFCAG00000014846

3191. Transport of ProAsnCys, Extracellular (PROASNCYSt)
   H+ [extracellular] + Prolyl-Asparaginyl-Cysteine [extracellular] <=> H+ [cytosol] + Prolyl-Asparaginyl-Cysteine [cytosol]
   Genes: ENSFCAG00000008709 or ENSFCAG00000014846

3192. Transport of ProCys, Extracellular (PROCYSt)
   H+ [extracellular] + Prolyl-Cysteine [extracellular] <=> H+ [cytosol] + Prolyl-Cysteine [cytosol]
   Genes: ENSFCAG00000008709 or ENSFCAG00000014846

3193. Transport of ProGlnPro, Extracellular (PROGLNPROt)
   H+ [extracellular] + Prolyl-Glutaminyl-Proline [extracellular] <=> H+ [cytosol] + Prolyl-Glutaminyl-Proline [cytosol]
   Genes: ENSFCAG00000008709 or ENSFCAG00000014846

3194. Transport of ProGluLys, Extracellular (PROGLULYSt)
   H+ [extracellular] + Prolyl-Glutamatsyl-Lysine [extracellular] <=> H+ [cytosol] + Prolyl-Glutamatsyl-Lysine [cytosol]
   Genes: ENSFCAG00000008709 or ENSFCAG00000014846

3195. Transport of ProHis, Extracellular (PROHISt)
   H+ [extracellular] + Prolyl-Histidine [extracellular] <=> H+ [cytosol] + Prolyl-Histidine [cytosol]
   Genes: ENSFCAG00000008709 or ENSFCAG00000014846

3196. Transport of ProHistyr, Extracellular (PROHISTYRt)
   H+ [extracellular] + Prolyl-Histidyl-Tyrosine [extracellular] <=> H+ [cytosol] + Prolyl-Histidyl-Tyrosine [cytosol]
   Genes: ENSFCAG00000008709 or ENSFCAG00000014846

3197. Transport of ProLeuArg, Extracellular (PROLEUARGt)
   H+ [extracellular] + Prolyl-Leucyl-Arginine [extracellular] <=> H+ [cytosol] + Prolyl-Leucyl-Arginine [cytosol]
   Genes: ENSFCAG00000008709 or ENSFCAG00000014846

3198. Transport of ProLysPro, Extracellular (PROLYSPROt)
   H+ [extracellular] + Prolyl-Lysyl-Proline [extracellular] <=> H+ [cytosol] + Prolyl-Lysyl-Proline [cytosol]
   Genes: ENSFCAG00000008709 or ENSFCAG00000014846

3199. Transport of ProPhe, Extracellular (PROPHEt)
   H+ [extracellular] + Prolyl-Phenylalanine [extracellular] <=> H+ [cytosol] + Prolyl-Phenylalanine [cytosol]
   Genes: ENSFCAG00000008709 or ENSFCAG00000014846

3200. Transport of ProProArg, Extracellular (PROPROARGt)
   H+ [extracellular] + Prolyl-Prolyl-Arginine [extracellular] <=> H+ [cytosol] + Prolyl-Prolyl-Arginine [cytosol]
   Genes: ENSFCAG00000008709 or ENSFCAG00000014846

3201. Transport of ProProPro, Extracellular (PROPROPROt)
   H+ [extracellular] + Prolyl-Prolyl-Proline [extracellular] <=> H+ [cytosol] + Prolyl-Prolyl-Proline [cytosol]
   Genes: ENSFCAG00000008709 or ENSFCAG00000014846

3202. Transport of ProTrpLys, Extracellular (PROTRPLYSt)
   H+ [extracellular] + Prolyl-Tryptophanyl-Lysine [extracellular] <=> H+ [cytosol] + Prolyl-Tryptophanyl-Lysine [cytosol]
   Genes: ENSFCAG00000008709 or ENSFCAG00000014846

3203. Transport of ProTrpThr, Extracellular (PROTRPTHRt)
   H+ [extracellular] + Prolyl-Tryptophanyl-Threonine [extracellular] <=> H+ [cytosol] + Prolyl-Tryptophanyl-Threonine [cytosol]
   Genes: ENSFCAG00000008709 or ENSFCAG00000014846

3204. Transport of ProValGln, Extracellular (PROVALGLNt)
   H+ [extracellular] + Prolyl-Valyl-Glutamine [extracellular] <=> H+ [cytosol] + Prolyl-Valyl-Glutamine [cytosol]
   Genes: ENSFCAG00000008709 or ENSFCAG00000014846

3205. Transport of SerArgAla, Extracellular (SERARGALAt)
   H+ [extracellular] + Seryl-Arginyl-Alanine [extracellular] <=> H+ [cytosol] + Seryl-Arginyl-Alanine [cytosol]
   Genes: ENSFCAG00000008709 or ENSFCAG00000014846

3206. Transport of SerArgTrp, Extracellular (SERARGTRPt)
   H+ [extracellular] + Seryl-Arginyl-Tryptophan [extracellular] <=> H+ [cytosol] + Seryl-Arginyl-Tryptophan [cytosol]
   Genes: ENSFCAG00000008709 or ENSFCAG00000014846

3207. Transport of SerCysArg, Extracellular (SERCYSARGt)
   H+ [extracellular] + Seryl-Cysteinyl-Arginine [extracellular] <=> H+ [cytosol] + Seryl-Cysteinyl-Arginine [cytosol]
   Genes: ENSFCAG00000008709 or ENSFCAG00000014846

3208. Transport of SerGlyGlu, Extracellular (SERGLYGLUt)
   H+ [extracellular] + Seryl-Glycyl-Glutamate [extracellular] <=> H+ [cytosol] + Seryl-Glycyl-Glutamate [cytosol]
   Genes: ENSFCAG00000008709 or ENSFCAG00000014846

3209. Transport of SerLysHis, Extracellular (SERLYSHISt)
   H+ [extracellular] + Seryl-Lysyl-Histidine [extracellular] <=> H+ [cytosol] + Seryl-Lysyl-Histidine [cytosol]
   Genes: ENSFCAG00000008709 or ENSFCAG00000014846

3210. Transport of SerPheLys, Extracellular (SERPHELYSt)
   H+ [extracellular] + Seryl-Phenylalanyl-Lysine [extracellular] <=> H+ [cytosol] + Seryl-Phenylalanyl-Lysine [cytosol]
   Genes: ENSFCAG00000008709 or ENSFCAG00000014846

3211. Transport of SerTrpHis, Extracellular (SERTRPHISt)
   H+ [extracellular] + Seryl-Tryptophanyl-Histidine [extracellular] <=> H+ [cytosol] + Seryl-Tryptophanyl-Histidine [cytosol]
   Genes: ENSFCAG00000008709 or ENSFCAG00000014846

3212. Transport of ThrArgtyr, Extracellular (THRARGTYRt)
   H+ [extracellular] + Threonyl-Arginyl-Tyrosine [extracellular] <=> H+ [cytosol] + Threonyl-Arginyl-Tyrosine [cytosol]
   Genes: ENSFCAG00000008709 or ENSFCAG00000014846

3213. Transport of ThrAsntyr, Extracellular (THRASNTYRt)
   H+ [extracellular] + Threonyl-Asparaginyl-Tyrosine [extracellular] <=> H+ [cytosol] + Threonyl-Asparaginyl-Tyrosine [cytosol]
   Genes: ENSFCAG00000008709 or ENSFCAG00000014846

3214. Transport of ThrGlnGlu, Extracellular (THRGLNGLUt)
   H+ [extracellular] + Threonyl-Glutaminyl-Glutamate [extracellular] <=> H+ [cytosol] + Threonyl-Glutaminyl-Glutamate [cytosol]
   Genes: ENSFCAG00000008709 or ENSFCAG00000014846

3215. Transport of ThrGlntyr, Extracellular (THRGLNTYRt)
   H+ [extracellular] + Threonyl-Glutaminyl-Tyrosine [extracellular] <=> H+ [cytosol] + Threonyl-Glutaminyl-Tyrosine [cytosol]
   Genes: ENSFCAG00000008709 or ENSFCAG00000014846

3216. Transport of ThrHisHis, Extracellular (THRHISHISt)
   H+ [extracellular] + Threonyl-Histidinyl-Histidine [extracellular] <=> H+ [cytosol] + Threonyl-Histidinyl-Histidine [cytosol]
   Genes: ENSFCAG00000008709 or ENSFCAG00000014846

3217. Transport of ThrIleArg, Extracellular (THRILEARGt)
   H+ [extracellular] + Threonyl-Isoleucyl-Arginine [extracellular] <=> H+ [cytosol] + Threonyl-Isoleucyl-Arginine [cytosol]
   Genes: ENSFCAG00000008709 or ENSFCAG00000014846

3218. Transport of ThrMetArg, Extracellular (THRMETARGt)
   H+ [extracellular] + Threonyl-Methionyl-Arginine [extracellular] <=> H+ [cytosol] + Threonyl-Methionyl-Arginine [cytosol]
   Genes: ENSFCAG00000008709 or ENSFCAG00000014846

3219. Transport of ThrPheArg, Extracellular (THRPHEARGt)
   H+ [extracellular] + Threonyl-Phenylalanyl-Arginine [extracellular] <=> H+ [cytosol] + Threonyl-Phenylalanyl-Arginine [cytosol]
   Genes: ENSFCAG00000008709 or ENSFCAG00000014846

3220. Transport of ThrSerArg, Extracellular (THRSERARGt)
   H+ [extracellular] + Threonyl-Seryl-Arginine [extracellular] <=> H+ [cytosol] + Threonyl-Seryl-Arginine [cytosol]
   Genes: ENSFCAG00000008709 or ENSFCAG00000014846

3221. Transport of ThrThrArg, Extracellular (THRTHRARGt)
   H+ [extracellular] + Threonyl-Threonyl-Arginine [extracellular] <=> H+ [cytosol] + Threonyl-Threonyl-Arginine [cytosol]
   Genes: ENSFCAG00000008709 or ENSFCAG00000014846

3222. Transport of ThrtyrMet, Extracellular (THRTYRMETt)
   H+ [extracellular] + Threonyl-Tyrosyl-Methionine [extracellular] <=> H+ [cytosol] + Threonyl-Tyrosyl-Methionine [cytosol]
   Genes: ENSFCAG00000008709 or ENSFCAG00000014846

3223. Transport of TrpAlaPro, Extracellular (TRPALAPROt)
   H+ [extracellular] + Tryptophanyl-Alanyl-Proline [extracellular] <=> H+ [cytosol] + Tryptophanyl-Alanyl-Proline [cytosol]
   Genes: ENSFCAG00000008709 or ENSFCAG00000014846

3224. Transport of TrpArgAla, Extracellular (TRPARGALAt)
   H+ [extracellular] + Tryptophanyl-Arginyl-Alanine [extracellular] <=> H+ [cytosol] + Tryptophanyl-Arginyl-Alanine [cytosol]
   Genes: ENSFCAG00000008709 or ENSFCAG00000014846

3225. Transport of TrpAspAsp, Extracellular (TRPASPASPt)
   H+ [extracellular] + Tryptophanyl-Aspartyl-Aspartate [extracellular] <=> H+ [cytosol] + Tryptophanyl-Aspartyl-Aspartate [cytosol]
   Genes: ENSFCAG00000008709 or ENSFCAG00000014846

3226. Transport of TrpGlnGln, Extracellular (TRPGLNGLNt)
   H+ [extracellular] + Tryptophanyl-Glutaminyl-Glutamine [extracellular] <=> H+ [cytosol] + Tryptophanyl-Glutaminyl-Glutamine [cytosol]
   Genes: ENSFCAG00000008709 or ENSFCAG00000014846

3227. Transport of TrpGluGly, Extracellular (TRPGLUGLYt)
   H+ [extracellular] + Tryptophanyl-Glutamyl-Glycine [extracellular] <=> H+ [cytosol] + Tryptophanyl-Glutamyl-Glycine [cytosol]
   Genes: ENSFCAG00000008709 or ENSFCAG00000014846

3228. Transport of TrpGluLeu, Extracellular (TRPGLULEUt)
   H+ [extracellular] + Tryptophanyl-Glutamyl-Leucine [extracellular] <=> H+ [cytosol] + Tryptophanyl-Glutamyl-Leucine [cytosol]
   Genes: ENSFCAG00000008709 or ENSFCAG00000014846

3229. Transport of TrpGluPro, Extracellular (TRPGLUPROt)
   H+ [extracellular] + Tryptophanyl-Glutamyl-Proline [extracellular] <=> H+ [cytosol] + Tryptophanyl-Glutamyl-Proline [cytosol]
   Genes: ENSFCAG00000008709 or ENSFCAG00000014846

3230. Transport of TrpGlutyr, Extracellular (TRPGLUTYRt)
   H+ [extracellular] + Tryptophanyl-Glutamyl-Tyrosine [extracellular] <=> H+ [cytosol] + Tryptophanyl-Glutamyl-Tyrosine [cytosol]
   Genes: ENSFCAG00000008709 or ENSFCAG00000014846

3231. Transport of TrpGlyLeu, Extracellular (TRPGLYLEUt)
   H+ [extracellular] + Tryptophanyl-Glycyl-Leucine [extracellular] <=> H+ [cytosol] + Tryptophanyl-Glycyl-Leucine [cytosol]
   Genes: ENSFCAG00000008709 or ENSFCAG00000014846

3232. Transport of TrpGlyPhe, Extracellular (TRPGLYPHEt)
   H+ [extracellular] + Tryptophanyl-Glycyl-Phenylalanine [extracellular] <=> H+ [cytosol] + Tryptophanyl-Glycyl-Phenylalanine [cytosol]
   Genes: ENSFCAG00000008709 or ENSFCAG00000014846